A KEGG organism pathway
Organism: Caulobacter flavus (Prokaryotes > Bacteria > Alphaproteobacteria > Caulobacter)
Genes are placed on KEGG's reference pathway by orthology. The organism may not use every step.

Reactions:
- 2,5-Dioxopentanoate => 2-Oxoglutarate. 2,5-Dioxopentanoate + NADP+ + H2O <=> 2-Oxoglutarate + NADPH + H+ (R00264, EC 1.2.1.26). Catalysed by 2,5-dioxopentanoate dehydrogenase: C1707_10935.
- D-Ornithine <=> 5-Amino-2-oxopentanoic acid. D-Ornithine + 2-Oxo acid <=> 5-Amino-2-oxopentanoic acid + D-Amino acid (R02459, EC 2.6.1.21). Catalysed by D-alanine transaminase: C1707_18445.
- D-Arginine <=> 5-Guanidino-2-oxopentanoate. D-Arginine + 2-Oxo acid <=> 5-Guanidino-2-oxopentanoate + D-Amino acid (R02924, EC 2.6.1.21). Catalysed by D-alanine transaminase: C1707_18445.
- L-Arginine <=> D-Arginine (R00567, EC 5.1.1.10). Catalysed by amino-acid racemase: C1707_08805.
- L-Alanine <=> D-Alanine (R00401, EC 5.1.1.1). Catalysed by alanine racemase: alr (C1707_17260).
- D-Alanine <=> Pyruvate. D-Alanine + 2-Oxoglutarate <=> Pyruvate + D-Glutamate (R01148, EC 2.6.1.21). Catalysed by D-alanine transaminase: C1707_18445.
- D-Alanine => D-Alanyl-D-alanine. ATP + 2 D-Alanine <=> ADP + Orthophosphate + D-Alanyl-D-alanine (R01150, EC 6.3.2.4). Catalysed by D-alanine-D-alanine ligase: C1707_23945.
- D-Alanine <=> Pyruvate. D-Amino acid + Pyruvate <=> 2-Oxo acid + D-Alanine (R01344, EC 2.6.1.21). Catalysed by D-alanine transaminase: C1707_18445.
- L-Aspartate <=> D-Aspartate (R00491, EC 5.1.1.13). Catalysed by aspartate racemase: C1707_25100.
- L-Glutamine <=> D-Glutamine (R00579, EC 5.1.1.10). Catalysed by amino-acid racemase: C1707_08805.
- D-Glutamine => D-Glutamate. D-Glutamine + H2O <=> D-Glutamate + Ammonia (R01579, EC 3.5.1.2). Catalysed by glutaminase: C1707_04400; phosphoribosylformylglycinamidine synthase subunit PurQ / glutaminase: C1707_11710.
- D-Glutamate => UDP-N-acetylmuramoyl-L-alanyl-D-glutamate. ATP + UDP-N-acetylmuramoyl-L-alanine + D-Glutamate <=> ADP + Orthophosphate + UDP-N-acetylmuramoyl-L-alanyl-D-glutamate (R02783, EC 6.3.2.9). Catalysed by UDP-N-acetylmuramoylalanine--D-glutamate ligase: C1707_00325.
- N-Acetyl-D-glutamate <=> N-Acetyl-L-glutamate (R13097, EC 5.1.1.25). Catalysed by L-Ala-D/L-Glu epimerase / N-acetyl-D-glutamate racemase: C1707_12240.
- L-Glutamate <=> D-Glutamate (R00260, EC 5.1.1.3). Catalysed by glutamate racemase: C1707_05650.
- L-Serine <=> D-Serine (R00589, EC 5.1.1.10). Catalysed by amino-acid racemase: C1707_08805.
- L-Ornithine <=> D-Ornithine (R00672, EC 5.1.1.10). Catalysed by amino-acid racemase: C1707_08805.
- D-Phenylalanine <=> Phenylpyruvate. D-Phenylalanine + 2-Oxoglutarate <=> Phenylpyruvate + D-Glutamate (R01582, EC 2.6.1.21). Catalysed by D-alanine transaminase: C1707_18445.
- L-Cysteine <=> D-Cysteine (R00903, EC 5.1.1.10). Catalysed by amino-acid racemase: C1707_08805.
- LL-2,6-Diaminoheptanedioate <=> meso-2,6-Diaminoheptanedioate (R02735, EC 5.1.1.7). Catalysed by diaminopimelate epimerase: C1707_05685.
- meso-2,6-Diaminoheptanedioate => L-Lysine. meso-2,6-Diaminoheptanedioate <=> L-Lysine + CO2 (R00451, EC 4.1.1.20). Catalysed by diaminopimelate decarboxylase: lysA (C1707_25540).
- L-Lysine <=> D-Lysine (R00460, EC 5.1.1.10). Catalysed by amino-acid racemase: C1707_08805.
- D-Lysine => 6-Amino-2-oxohexanoate. D-Lysine + 2-Oxo acid <=> 6-Amino-2-oxohexanoate + D-Amino acid (R02851, EC 2.6.1.21). Catalysed by D-alanine transaminase: C1707_18445.

The pathway described above: D-Amino acid metabolism - Caulobacter flavus
KEGG pathway cfh00470
Class: Metabolism > Metabolism of other amino acids
